Steroid biosynthesis in Gordonia sp. KTR9
Subsystem of Path2Models BMID000000142228, a genome-scale metabolic model of Gordonia sp. KTR9. It holds 2 reactions and 1 gene.
The model assigns no subsystems; reactions are grouped by the KEGG pathway of their KEGG reaction, so a group may be only a fragment of its pathway. Arrows are two-way because the pipeline did not curate directions.

1. sterol,NADPH:oxygen oxidoreductase (14-methyl cleaving), EC 1.14.13.70
   4 H2O + formate + 3 NADP(+) + 4α-methyl-5α-ergosta-8,14,24(28)-trien-3β-ol <=> 2 H(+) + obtusifoliol + 3 dioxygen + 3 NADPH  (intracellular)
   Genes: KTR9_3783

2. Lanosterol,NADPH:oxygen oxidoreductase (14-methyl cleaving), EC 1.14.13.70
   2 H(+) + 3 dioxygen + lanosterol + 3 NADPH <=> 4,4-dimethyl-5alpha-cholesta-8,14,24-trien-3beta-ol + 4 H2O + formate + 3 NADP(+)  (intracellular)
   Genes: KTR9_3783